A KEGG organism pathway
Organism: Bartonella grahamii (Prokaryotes > Bacteria > Alphaproteobacteria > Bartonella)
The steps and any description are KEGG's general ones. This genome's genes are matched to them by orthology.

Reaction sequence 1
Step 1: UDP => dUDP. dUDP + Thioredoxin disulfide + H2O <=> Thioredoxin + UDP (R02018, EC 1.17.4.1). Catalysed by ribonucleoside-diphosphate reductase alpha chain: nrdE (Bgr_02040); ribonucleoside-diphosphate reductase beta chain: nrdF (Bgr_02050).
Step 2: dUDP <=> dUTP. ATP + dUDP <=> ADP + dUTP (R02331, EC 2.7.4.6). Catalysed by nucleoside-diphosphate kinase: ndk (Bgr_06360).
Step 3: dUTP => dUMP. dUTP + H2O <=> dUMP + Diphosphate (R02100, EC 3.6.1.23). Catalysed by dUTP diphosphatase: dut (Bgr_17900).
Step 4: dUMP => dTMP. dUMP + 5,10-Methylenetetrahydrofolate <=> Dihydrofolate + dTMP (R02101, EC 2.1.1.45). Catalysed by thymidylate synthase: thyA (Bgr_13730).
Step 5: dTMP => dTDP. ATP + dTMP <=> ADP + dTDP (R02094, EC 2.7.4.9). Catalysed by dTMP kinase: tmk (Bgr_10830).
Step 6: dTDP <=> dTTP. ATP + dTDP <=> ADP + dTTP (R02093, EC 2.7.4.6). Catalysed by nucleoside-diphosphate kinase: ndk.

Reaction sequence 2
Step 1: UMP <=> UDP. ATP + UMP <=> ADP + UDP (R00158, EC 2.7.4.22). Catalysed by uridylate kinase: pyrH (Bgr_07080).
Step 2: UDP <=> UTP. ATP + UDP <=> ADP + UTP (R00156, EC 2.7.4.6). Catalysed by nucleoside-diphosphate kinase: ndk.
Step 3: UTP => CTP. ATP + UTP + Ammonia <=> ADP + Orthophosphate + CTP (R00571, EC 6.3.4.2). Catalysed by CTP synthase: pyrG (Bgr_06520). Alternatively: ATP + UTP + L-Glutamine + H2O <=> ADP + Orthophosphate + CTP + L-Glutamate (R00573, EC 6.3.4.2). Catalysed by CTP synthase: pyrG.
Step 4: CTP <=> CDP. ATP + CDP <=> ADP + CTP (R00570, EC 2.7.4.6). Catalysed by nucleoside-diphosphate kinase: ndk.

Reaction sequence 3
Step 1: ADP => dADP. dADP + Thioredoxin disulfide + H2O <=> Thioredoxin + ADP (R02017, EC 1.17.4.1). Catalysed by ribonucleoside-diphosphate reductase alpha chain: nrdE; ribonucleoside-diphosphate reductase beta chain: nrdF.
Step 2: dADP => dATP. ATP + dADP <=> ADP + dATP (R01137, EC 2.7.4.6). Catalysed by nucleoside-diphosphate kinase: ndk.
Step 3: New starting compound: GDP => dGDP. dGDP + Thioredoxin disulfide + H2O <=> GDP + Thioredoxin (R02019, EC 1.17.4.1). Catalysed by ribonucleoside-diphosphate reductase alpha chain: nrdE; ribonucleoside-diphosphate reductase beta chain: nrdF.
Step 4: dGDP => dGTP. ATP + dGDP <=> ADP + dGTP (R01857, EC 2.7.4.6). Catalysed by nucleoside-diphosphate kinase: ndk.
Step 5: New starting compound: CDP => dCDP. dCDP + Thioredoxin disulfide + H2O <=> Thioredoxin + CDP (R02024, EC 1.17.4.1). Catalysed by ribonucleoside-diphosphate reductase alpha chain: nrdE; ribonucleoside-diphosphate reductase beta chain: nrdF.
Step 6: dCDP <=> dCTP. ATP + dCDP <=> ADP + dCTP (R02326, EC 2.7.4.6). Catalysed by nucleoside-diphosphate kinase: ndk.
Step 7: New starting compound: UDP => dUDP. Reaction R02018 (nrdE, nrdF), as in step 1 of reaction sequence 1.
Step 8: dUDP <=> dUTP. Reaction R02331 (ndk), as in step 2 of reaction sequence 1.

Reaction sequence 4
Step 1: L-Glutamine => Carbamoyl phosphate. 2 ATP + L-Glutamine + HCO3- + H2O <=> 2 ADP + Orthophosphate + L-Glutamate + Carbamoyl phosphate (R00575, EC 6.3.5.5). Catalysed by carbamoyl-phosphate synthase large subunit: carB (Bgr_05610); carbamoyl-phosphate synthase small subunit: carA (Bgr_14300).
Step 2: Carbamoyl phosphate => N-Carbamoyl-L-aspartate. Carbamoyl phosphate + L-Aspartate <=> Orthophosphate + N-Carbamoyl-L-aspartate (R01397, EC 2.1.3.2). Catalysed by aspartate carbamoyltransferase catalytic subunit: pyrB (Bgr_11110).
Step 3: N-Carbamoyl-L-aspartate <=> (S)-Dihydroorotate. (S)-Dihydroorotate + H2O <=> N-Carbamoyl-L-aspartate (R01993, EC 3.5.2.3). Catalysed by dihydroorotase: pyrC1 (Bgr_06000), pyrC2 (Bgr_11120).
Step 4: (S)-Dihydroorotate <=> Orotate. (S)-Dihydroorotate + Quinone <=> Orotate + Hydroquinone (R01868, EC 1.3.5.2). Catalysed by dihydroorotate dehydrogenase: pyrD (Bgr_03960).
Step 5: Orotate + 5-Phospho-alpha-D-ribose 1-diphosphate <=> Orotidine 5'-phosphate. Orotidine 5'-phosphate + Diphosphate <=> Orotate + 5-Phospho-alpha-D-ribose 1-diphosphate (R01870, EC 2.4.2.10). Catalysed by orotate phosphoribosyltransferase: pyrE (Bgr_05880).
Step 6: Orotidine 5'-phosphate => UMP. Orotidine 5'-phosphate <=> UMP + CO2 (R00965, EC 4.1.1.23). Catalysed by orotidine-5'-phosphate decarboxylase: pyrF (Bgr_15350).

Further reactions
* dUMP => dUDP. ATP + dUMP <=> ADP + dUDP (R02098, EC 2.7.4.9). Catalysed by dTMP kinase: tmk.
* dUMP => Deoxyuridine. dUMP + H2O <=> Deoxyuridine + Orthophosphate (R02102, EC 3.1.3.89). Catalysed by 5'-nucleotidase: Bgr_05980.
* dTMP => Thymidine. dTMP + H2O <=> Thymidine + Orthophosphate (R01569, EC 3.1.3.89). Catalysed by 5'-nucleotidase: Bgr_05980.
* dTTP => dTMP. dTTP + H2O <=> dTMP + Diphosphate (R11323, EC 3.6.1.9, 3.6.1.-). Catalysed by nucleoside triphosphate diphosphatase: mazG (Bgr_11620); nucleoside triphosphate pyrophosphatase: maf1 (Bgr_00020), maf2 (Bgr_17140).
* UTP => UMP. UTP + H2O <=> UMP + Diphosphate (R00662, EC 3.6.1.9, 3.6.1.-). Catalysed by nucleoside triphosphate diphosphatase: mazG; nucleoside triphosphate pyrophosphatase: maf1, maf2.
* CTP => CMP. CTP + H2O <=> CMP + Diphosphate (R00515, EC 3.6.1.9, 3.6.1.-). Catalysed by nucleoside triphosphate diphosphatase: mazG; nucleoside triphosphate pyrophosphatase: maf1, maf2.
* CMP <=> CDP. ATP + CMP <=> ADP + CDP (R00512, EC 2.7.4.25). Catalysed by CMP/dCMP kinase: cmk (Bgr_00790).
* dCMP => Deoxycytidine. dCMP + H2O <=> Deoxycytidine + Orthophosphate (R01664, EC 3.1.3.89). Catalysed by 5'-nucleotidase: Bgr_05980.
* dCMP <=> dCDP. ATP + dCMP <=> ADP + dCDP (R01665, EC 2.7.4.25). Catalysed by CMP/dCMP kinase: cmk.
* 2'-Deoxy-5-hydroxymethylcytidine-5'-diphosphate => 2'-Deoxy-5-hydroxymethylcytidine-5'-triphosphate. 2'-Deoxy-5-hydroxymethylcytidine-5'-diphosphate + ATP <=> 2'-Deoxy-5-hydroxymethylcytidine-5'-triphosphate + ADP (R00139, EC 2.7.4.6). Catalysed by nucleoside-diphosphate kinase: ndk.
* dCTP => dUTP. dCTP + H2O <=> dUTP + Ammonia (R02325, EC 3.5.4.13). Catalysed by dCTP deaminase: Bgr_02860.
* 2',3'-Cyclic UMP => 3'-UMP. 2',3'-Cyclic UMP + H2O <=> 3'-UMP (R03538, EC 3.1.4.16). Catalysed by 2',3'-cyclic-nucleotide 2'-phosphodiesterase: Bgr_17300.
* 2',3'-Cyclic CMP => 3'-CMP. 2',3'-Cyclic CMP + H2O <=> 3'-CMP (R03929, EC 3.1.4.16). Catalysed by 2',3'-cyclic-nucleotide 2'-phosphodiesterase: Bgr_17300.

The pathway described above: Pyrimidine metabolism - Bartonella grahamii
KEGG pathway bgr00240
Class: Metabolism > Nucleotide metabolism

Modules complete in this genome
* Pyrimidine ribonucleotide biosynthesis, UMP => UDP/UTP,CDP/CTP (M00052)
* Deoxyribonucleotide biosynthesis, ADP/GDP/CDP/UDP => dATP/dGTP/dCTP/dUTP (M00053)
* Pyrimidine deoxyribonucleotide biosynthesis, UDP => dTTP (M00938)
